Pantothenate and CoA biosynthesis - Leucobacter triazinivorans
KEGG pathway ltr00770
Organism: Leucobacter triazinivorans (Prokaryotes > Bacteria > Actinomycetota > Leucobacter)
Derived from the reference map by orthology, which does not show that the pathway is active here.
Class: Metabolism > Metabolism of cofactors and vitamins

Coenzyme A biosynthesis, pantothenate => CoA (module M00120, complete in this genome):
Step 1: Pantothenate => D-4'-Phosphopantothenate. ATP + Pantothenate <=> ADP + D-4'-Phosphopantothenate (R03018, EC 2.7.1.33). Catalysed by type I pantothenate kinase: EVS81_03805.
Step 2: D-4'-Phosphopantothenate => (R)-4'-Phosphopantothenoyl-L-cysteine. CTP + D-4'-Phosphopantothenate + L-Cysteine <=> CMP + Diphosphate + (R)-4'-Phosphopantothenoyl-L-cysteine (R04231, EC 6.3.2.5). Catalysed by phosphopantothenoylcysteine decarboxylase / phosphopantothenate---cysteine ligase: EVS81_02085.
Step 3: (R)-4'-Phosphopantothenoyl-L-cysteine => Pantetheine 4'-phosphate. (R)-4'-Phosphopantothenoyl-L-cysteine <=> Pantetheine 4'-phosphate + CO2 (R03269, EC 4.1.1.36). Catalysed by phosphopantothenoylcysteine decarboxylase / phosphopantothenate---cysteine ligase: EVS81_02085.
Step 4: Pantetheine 4'-phosphate <=> Dephospho-CoA. ATP + Pantetheine 4'-phosphate <=> Diphosphate + Dephospho-CoA (R03035, EC 2.7.7.3). Catalysed by pantetheine-phosphate adenylyltransferase: EVS81_15385.
Step 5: Dephospho-CoA => CoA. ATP + Dephospho-CoA <=> ADP + CoA (R00130, EC 2.7.1.24). Catalysed by dephospho-CoA kinase: EVS81_14945.

Pantothenate biosynthesis, valine/L-aspartate => pantothenate (module M00119, partly present):
Step 1: L-Valine <=> 3-Methyl-2-oxobutanoic acid. L-Valine + 2-Oxoglutarate <=> 3-Methyl-2-oxobutanoic acid + L-Glutamate (R01214, EC 2.6.1.42). Catalysed by branched-chain amino acid aminotransferase: EVS81_14445.
Step 2: 3-Methyl-2-oxobutanoic acid => 2-Dehydropantoate. 5,10-Methylenetetrahydrofolate + 3-Methyl-2-oxobutanoic acid + H2O <=> Tetrahydrofolate + 2-Dehydropantoate (R01226, EC 2.1.2.11). Catalysed by 3-methyl-2-oxobutanoate hydroxymethyltransferase: panB (EVS81_07495).
Step 3: 2-Dehydropantoate <=> (R)-Pantoate. (R)-Pantoate + NADP+ <=> 2-Dehydropantoate + NADPH + H+ (R02472, EC 1.1.1.169). Catalysed by 2-dehydropantoate 2-reductase: EVS81_09655.
Step 4: New starting compound: L-Aspartate => beta-Alanine. Reaction R00489. No gene is listed for this step.
Step 5: (R)-Pantoate + beta-Alanine => Pantothenate. ATP + (R)-Pantoate + beta-Alanine <=> AMP + Diphosphate + Pantothenate (R02473, EC 6.3.2.1). Catalysed by pantoate--beta-alanine ligase: EVS81_07500.

Further reactions:
* 3-Aminopropanal => beta-Alanine. 3-Aminopropanal + NAD+ + H2O <=> beta-Alanine + NADH + H+ (R00904, EC 1.2.1.3). Catalysed by aldehyde dehydrogenase (NAD+): EVS81_11830.
* CoA + Apo-[acyl-carrier protein] => Acyl-carrier protein + Adenosine 3',5'-bisphosphate. CoA + Apo-[acyl-carrier protein] <=> Adenosine 3',5'-bisphosphate + Acyl-carrier protein (R01625, EC 2.7.8.7). Catalysed by holo-[acyl-carrier protein] synthase: EVS81_03795.
* Pyruvate => (S)-2-Acetolactate. (S)-2-Acetolactate + CO2 <=> 2 Pyruvate (R00226, EC 2.2.1.6). Catalysed by acetolactate synthase I/II/III large subunit: EVS81_02875, EVS81_10090, EVS81_13855; acetolactate synthase I/III small subunit: ilvN (EVS81_02870).
* (S)-2-Acetolactate => (R)-2,3-Dihydroxy-3-methylbutanoate. (R)-2,3-Dihydroxy-3-methylbutanoate + NADP+ <=> (S)-2-Acetolactate + NADPH + H+ (R04439, EC 1.1.1.86). Catalysed by ketol-acid reductoisomerase: ilvC (EVS81_02865).
* (R)-2,3-Dihydroxy-3-methylbutanoate => 3-Methyl-2-oxobutanoic acid. (R)-2,3-Dihydroxy-3-methylbutanoate <=> 3-Methyl-2-oxobutanoic acid + H2O (R04441, EC 4.2.1.9). Catalysed by dihydroxy-acid dehydratase: ilvD (EVS81_02880).
* 3-Ureidopropionate => beta-Alanine. 3-Ureidopropionate + H2O <=> beta-Alanine + CO2 + Ammonia (R00905, EC 3.5.1.6). Catalysed by beta-ureidopropionase / N-carbamoyl-L-amino-acid hydrolase: EVS81_04565, EVS81_10100.
* Pantetheine => Pantetheine 4'-phosphate. ATP + Pantetheine <=> ADP + Pantetheine 4'-phosphate (R02971, EC 2.7.1.33). Catalysed by type I pantothenate kinase: EVS81_03805.
* N-((R)-Pantothenoyl)-L-cysteine => (R)-4'-Phosphopantothenoyl-L-cysteine. ATP + N-((R)-Pantothenoyl)-L-cysteine <=> ADP + (R)-4'-Phosphopantothenoyl-L-cysteine (R04391, EC 2.7.1.33). Catalysed by type I pantothenate kinase: EVS81_03805.

Modules complete in this genome:
* Valine/isoleucine biosynthesis, pyruvate => valine / 2-oxobutanoate => isoleucine (M00019)
* Coenzyme A biosynthesis, pantothenate => CoA (M00120)
